IMP biosynthesis via salvage pathway in Amnibacterium setariae

Class: Purine metabolism. Proteins placed by automatic annotation (unreviewed entries).

Sub-pathway: IMP from hypoxanthine
Step 1 of 1: hypoxanthine phosphoribosyltransferase (EC 2.4.2.8). Genes: hpt (D1781_01975, A0A3A1TZW2)
  GMP + diphosphate = guanine + 5-phospho-alpha-D-ribose 1-diphosphate [RHEA:25424]
  IMP + diphosphate = hypoxanthine + 5-phospho-alpha-D-ribose 1-diphosphate [RHEA:17973]
